MapMan bin: Protein homeostasis > protein quality control > plastidial Hsp70 chaperone system > chaperone (cpHsc70)
Species: Marchantia polymorpha
Database: MapMan bin assignment (PLAZA 5.0)
Identifier: 19.1.4.1
Parent bin: Protein homeostasis > protein quality control > plastidial Hsp70 chaperone system

Genes assigned to this bin (2):
- Mapoly0110s0012
- Mapoly0110s0006
